Ligand: NPPA
Organism: Equus caballus
Protein name: Natriuretic peptides A

Receptors in cell-cell communication lists:
1. NPR1: listed by ConnectomeDB2025; inferred from the human pair; PMID 12547834, 8700153
2. NPR2: listed by ConnectomeDB2025; inferred from the human pair; PMID 1309330
3. NPR3: listed by ConnectomeDB2025; inferred from the human pair; PMID 11533490, 2169733